One subsystem of AGORA2 Silanimonas lenta DSM 16282, a genome-scale metabolic model of Silanimonas lenta DSM 16282, version 2.01: 6 reactions and 7 genes.

1. 8-amino-7-oxononanoate synthase, EC 2.3.1.47
   L-alanine + H+ + Pimeloyl-CoA <=> 8-Amino-7-oxononanoate + CO2 + CoA  (cytosol)
   Genes: g.207277.CDS.293
   MetaNetX MNXR733

2. adenosylmethionine-8-amino-7-oxononanoate transaminase, EC 2.6.1.62
   8-Amino-7-oxononanoate + S-Adenosyl-L-methionine <=> S-Adenosyl-4-methylthio-2-oxobutanoate + 7,8-Diaminononanoate  (cytosol)
   Genes: g.207277.CDS.2163
   MetaNetX MNXR700

3. dethiobiotin synthase, EC 6.3.3.3
   ATP + CO2 + 7,8-Diaminononanoate => ADP + Dethiobiotin + 3 H+ + phosphate  (cytosol)
   Genes: g.207277.CDS.2068
   MetaNetX MNXR1455

4. Biotin synthase, EC 2.8.1.6
   S-Adenosyl-L-methionine + Dethiobiotin + Sulfur => Biotin + 5-Deoxyadenosine + H+ + L-methionine  (cytosol)
   Genes: g.207277.CDS.151
   MetaNetX MNXR81823

5. biotin-carboxyl-carrier-protein:carbon-dioxide ligase (ADP-forming)
   Holocarboxylase (biotin covalent bound to Lys residue of apoC) + ATP + Bicarbonate => ADP + Carboxybiotin-carboxyl-carrier protein + H+ + phosphate  (cytosol)
   Genes: g.207277.CDS.2321 and unknown gene and g.207277.CDS.1953 and unknown gene

6. Biotinidase (Biotin), EC 3.5.1.12
   Biocytin + H2O => Biotin + L-lysine  (cytosol)
   Genes: g.207277.CDS.797
   MetaNetX MNXR96331

Subsystem: Biotin metabolism